AGORA2 Raoultella planticola ATCC 33531, a genome-scale metabolic model of Raoultella planticola ATCC 33531: subsystems with one or two reactions

Polycyclic aromatic hydrocarbon degradation
- 1-Hydroxy-2-naphthoate + 2 H+ + NADH + O2 => 1,2-Naphthalenediol + CO2 + H2O + NAD+ in the cytosol. Salicylate hydroxylase (EC 1.14.13.1), encoded by g.242501.CDS.4532 or g.242501.CDS.3119.
- H+ + NADH + O2 + Salicylic acid, o-Hydroxybenzoic acid => Catechol + CO2 + H2O + NAD+ in the cytosol. salicylate,NADH:oxygen oxidoreductase (1-hydroxylating, decarboxylating) (EC 1.14.13.1), encoded by g.242501.CDS.4532 or g.242501.CDS.3119.

Tropane, piperidine and pyridine alkaloid biosynthesis
- L-allysine => H2O + H+ + 1-piperideine-6-carboxylate in the cytosol. 2-Aminoadipate 6-semialdehyde (EC 1.2.1.31, 1.4.1.18), encoded by g.242501.CDS.1179.

Phosphonate and phosphinate metabolism
- (2-Aminoethyl)phosphonate + Pyruvate => L-alanine + Phosphonoacetaldehyde in the cytosol. 2 aminoethylphosphonate pyruvate transaminase (EC 2.6.1.37), encoded by g.242501.CDS.1283.

Transport, extracellular
- Benzamide [extracellular space] <=> Benzamide [periplasm]. Benzamide diffusion extracellular to periplasm, no gene assigned.

Biosynthesis of siderophore group nonribosomal peptides
- H2O + Isochorismate => 2,3-Dihydro-2,3-dihydroxybenzoate + Pyruvate in the cytosol. isochorismatase (EC 3.3.2.1), encoded by g.242501.CDS.4875 or (g.242501.CDS.3651 or g.242501.CDS.5111).
- 2,3-Dihydro-2,3-dihydroxybenzoate + NAD+ <=> 2,3-Dihydroxybenzoate + H+ + NADH in the cytosol. 2,3-dihydro-2,3-dihydroxybenzoate dehydrogenase (EC 1.3.1.28), encoded by g.242501.CDS.4466 or g.242501.CDS.4721.

Nucleotide sugar metabolism
- dTTP + D-Glucose 1-phosphate + H+ => dTDP-glucose(2-) + Diphosphate in the cytosol. Glucose-1-Phosphate Thymidylyltransferase (EC 2.7.7.24), encoded by g.242501.CDS.2645.
- dTDP-glucose(2-) => dTDP-4-dehydro-6-deoxy-alpha-D-glucose(2-) + H2O in the cytosol. DTDPglucose 4, 6-Dehydratase (EC 4.2.1.46), encoded by g.242501.CDS.2639 or g.242501.CDS.2297.

tRNA Charging
- L-Glutamyl-tRNA(Glu) + H+ + NADPH => L-Glutamate 1-semialdehyde + NADP+ + tRNA (Glu) in the cytosol. glutamyl-tRNA reductase (EC 1.2.1.70), encoded by g.242501.CDS.3191.
- ATP + L-glutamate + tRNA (Glu) => AMP + L-Glutamyl-tRNA(Glu) + Diphosphate in the cytosol. Glutamyl-tRNA synthetase (EC 6.1.1.17), encoded by g.242501.CDS.2647.

Miscellaneous
- CO2 + H2O <=> H+ + Bicarbonate in the cytosol. Carboxylic Acid Dissociation (EC 4.2.1.1), encoded by g.242501.CDS.3255 or g.242501.CDS.180.
- Hydrogen peroxide + methanol => formaldehyde + 2 H2O in the cytosol. Peroxidase (Multiple Substrates) (EC 1.11.1.21, 1.11.1.6, 1.11.1.7), encoded by (g.242501.CDS.4786 or g.242501.CDS.3906) or g.242501.CDS.3906.

Drug metabolism
- ATP [cytosol] + H2O [cytosol] + potassium [periplasm] => ADP [cytosol] + H+ [periplasm] + potassium [cytosol] + phosphate [cytosol]. H+/K+ Gastric/Non-Gastric P-ATPase And ABC ATPase, periplasmatic (EC 3.6.3.10, 3.6.3.12), no gene assigned.
- 2 H+ [periplasm] + NADH [cytosol] + NADP+ [cytosol] => 2 H+ [cytosol] + NAD+ [cytosol] + NADPH [cytosol]. NAD(P) transhydrogenase, periplasmatic (EC 1.6.1.1), no gene assigned.

Squalene and cholesterol synthesis
- Isopentenyl diphosphate <=> Dimethylallyl diphosphate in the cytosol. Isopentenyl-Diphosphate D-Isomerase (EC 5.3.3.2), encoded by g.242501.CDS.3730 or g.242501.CDS.1313.
- ATP + (R)-mevalonate => (R)-5-phosphonatomevalonate(3-) + ADP + H+ in the cytosol. Mevalonate Kinase (ATP) Cytosol, encoded by g.242501.CDS.4019.

O-glycan degradation
- GT1b + H2O => N-acetylneuraminate + GD1b in the cytosol. Sialidase, Cytosol (Neu2), encoded by g.242501.CDS.4430.

Aminophosphonate metabolism
- H2O + Phosphonoacetaldehyde => Acetaldehyde + phosphate in the cytosol. phosphonoacetaldehyde hydrolase (EC 3.11.1.1), encoded by g.242501.CDS.1388.

CoA catabolism
- H2O + pantetheine => cysteaminium + (R)-Pantothenate in the cytosol. (R)-Pantetheine Amidohydrolase (EC 3.5.1.92), encoded by g.242501.CDS.3256 or g.242501.CDS.4778.
- N-[(R)-pantothenoyl]-L-cysteinate + ATP <=> N-((R)-4-Phosphopantothenoyl)-L-cysteine + ADP + H+ in the cytosol. ATP:Pantothenate 4-Phosphotransferase (EC 2.7.1.33), encoded by g.242501.CDS.921 or g.242501.CDS.1813.

Oxidative phosphorylation
- H2O + Diphosphate => H+ + 2 phosphate in the cytosol. Inorganic Diphosphatase (EC 3.6.1.1), encoded by g.242501.CDS.861 or g.242501.CDS.3409.

Vitamin A metabolism
- NAD+ + All-trans-Retinol <=> H+ + NADH + All-trans-Retinal in the cytosol. Retinol Dehydrogenase (All-Trans) (EC 1.1.1.1, 1.1.1.105), encoded by g.242501.CDS.3575 or g.242501.CDS.934 or g.242501.CDS.242 or g.242501.CDS.3085 or g.242501.CDS.3334 or g.242501.CDS.1172 or g.242501.CDS.3181.
- H2O + NAD+ + All-trans-Retinal => 2 H+ + NADH + all-trans-retinoate in the cytosol. Retinal Dehydrogenase (EC 1.2.1.36), encoded by g.242501.CDS.3060.

Lipoate metabolism
- ATP + Lipoate <=> lipoyl-AMP(1-) + Diphosphate in the cytosol. RE1944 (EC 2.3.1.65), encoded by g.242501.CDS.2056 or g.242501.CDS.415 or g.242501.CDS.847.

Carbon fixation in photosynthetic organisms
- H2O + Sedoheptulose 1,7-bisphosphate => phosphate + Sedoheptulose 7-phosphate in the cytosol. Sedoheptulose 1,7-bisphosphate 1-phosphohydrolase, encoded by g.242501.CDS.2416.

Steroid metabolism
- 3beta-hydroxyandrost-5-en-17-one 3-sulfate(1-) + H2O => 3beta-hydroxyandrost-5-en-17-one + H+ + sulfate in the cytosol. Steryl-Sulfatase (EC 3.1.6.2), encoded by g.242501.CDS.4863.

Bile acid synthesis
- NAD+ + 5beta-cholestane-3alpha,7alpha,26-triol <=> H+ + NADH + 3alpha,7alpha-dihydroxy-5beta-cholestan-26-al in the cytosol. Alcohol Dehydrogenase Bile Acid Biosynthesis, encoded by g.242501.CDS.3575 or g.242501.CDS.934 or g.242501.CDS.242 or g.242501.CDS.3334 or g.242501.CDS.3085 or g.242501.CDS.1172 or g.242501.CDS.3181.